Path2Models BMID000000141088: Ether lipid metabolism
Organism: Caenorhabditis briggsae
13 reactions and 14 genes.
The model assigns no subsystems; reactions are grouped by the KEGG pathway of their KEGG reaction, so a group may be only a fragment of its pathway. Arrows are two-way because the pipeline did not curate directions.

1. 1-Acyl-glycerone-3-phosphate:long-chain-alcohol O-3-phospho-2-oxopropanyltransferase (MNXR59623_i), EC 2.5.1.26
   1-acylglycerone 3-phosphate + fatty alcohol ⇌ Long-chain acid anion + O-alkylglycerone phosphate  (intracellular)
   Genes: CBG15716

2. 1-Alkyl-2-acyl-sn-glycero-3-phosphate phosphohydrolase (MNXR35994_i), EC 3.1.3.4
   H2O + 2-Acyl-1-alkyl-sn-glycero-3-phosphate ⇌ 2 H(+) + phosphate + 1-alkyl-2-acyl-sn-glycerol  (intracellular)
   Genes: CBG18435 or CBG11512

3. CDPethanolamine:1-alkyl-2-acylglycerol ethanolaminephosphotransferase (MNXR47456_i), EC 2.7.8.1
   CDP-ethanolamine(1-) + 1-alkyl-2-acyl-sn-glycerol ⇌ CMP + 1-alkyl-2-acyl-sn-glycero-3-phosphoethanolamine  (intracellular)
   Genes: CBG00076 or CBG03950

4. 1-Alkyl-2-acetyl-sn-glycero-3-phosphocholine acetohydrolase (MNXR6275_i), EC 3.1.1.47
   H(+) + 1-alkyl-sn-glycero-3-phosphocholine + acetate ⇌ 1-alkyl-2-acetyl-sn-glycero-3-phosphocholine + H2O  (intracellular)
   Genes: CBG10776 or CBG14389 or CBG21225

5. Acetyl-CoA:1-alkyl-sn-glycero-3-phosphocholine 2-O-acetyltransferase (MNXR7817_i), EC 2.3.1.67
   1-alkyl-sn-glycero-3-phosphocholine + acetyl-CoA(4-) ⇌ CoA + 1-alkyl-2-acetyl-sn-glycero-3-phosphocholine  (intracellular)
   Genes: CBG10776 or CBG14389 or CBG21225

6. Plasmanylcholine 2-acylhydrolase (MNXR47457_i), EC 3.1.1.4
   1-alkyl-sn-glycero-3-phosphocholine + fatty acid anion ⇌ 2-acyl-1-alkyl-sn-glycero-3-phosphocholine + H2O  (intracellular)
   Genes: CBG01902 or CBG02732 or CBG05582

7. Acyl-CoA:1-alkyl-sn-glycero-3-phosphocholine O-acyltransferase (MNXR7814_i), EC 2.3.1.23, 2.3.1.63
   1-alkyl-sn-glycero-3-phosphocholine + acyl-CoA ⇌ CoA + 2-acyl-1-alkyl-sn-glycero-3-phosphocholine  (intracellular)
   Genes: CBG01902 or CBG02732 or CBG05582

8. Plasmenylethanolamine 2-acylhydrolase (MNXR36416_i), EC 3.1.1.4
   1-(alk-1-enyl)-sn-glycero-3-phosphoethanolamine + fatty acid anion ⇌ 1-(alk-1-enyl)-2-acyl-sn-glycero-3-phosphoethanolamine + H2O  (intracellular)
   Genes: CBG01902 or CBG02732 or CBG05582

9. R07384 (MNXR17268_i), EC 2.7.8.1
   H(+) + 1-(alk-1-enyl)-2-acyl-sn-glycero-3-phosphoethanolamine + CMP ⇌ 1-O-(alk-1-enyl)-2-O-acylglycerol + CDP-ethanolamine(1-)  (intracellular)
   Genes: CBG00076 or CBG03950

10. Plasmenylethanolamine ethanolamine phosphohydrolase (MNXR17265_i), EC 3.1.4.3
   H(+) + phosphoethanolamine + 1-O-(alk-1-enyl)-2-O-acylglycerol ⇌ 1-(alk-1-enyl)-2-acyl-sn-glycero-3-phosphoethanolamine + H2O  (intracellular)
   Genes: CBG00076 or CBG03950

11. R07385 (MNXR17269_i), EC 3.1.4.4
   H(+) + 1-(alk-1-enyl)-2-acyl-sn-glycero-3-phosphoethanolamine + H2O ⇌ ethanolamine + 2-Acyl-1-(1-alkenyl)-sn-glycero-3-phosphate  (intracellular)
   Genes: CBG02320 or CBG19099

12. Acyl-CoA:1-alkenylglycerophosphoethanolamine O-acyltransferase (MNXR26371_i), EC 2.3.1.121
   CoA + 1-(alk-1-enyl)-2-acyl-sn-glycero-3-phosphoethanolamine ⇌ acyl-CoA + 1-(alk-1-enyl)-sn-glycero-3-phosphoethanolamine  (intracellular)
   Genes: CBG01902 or CBG02732 or CBG05582

13. Lysoplasmalogen ethanolamine phosphohydrolase (MNXR36417_i), EC 3.1.4.-
   H2O + 1-(alk-1-enyl)-sn-glycero-3-phosphoethanolamine ⇌ H(+) + phosphoethanolamine + 1-(1-Alkenyl)-sn-glycerol  (intracellular)
   Genes: CBG02074